# DNA damage response > homologous recombination repair (HR) > Smc5-Smc6 complex > NSE1-NSE3-NSE4 subcomplex > E3 ubiquitin ligase component *(NSE1)

Organism: Solanum tuberosum
Source: MapMan bin assignment (Mercator4 v7, UniTato)

Genes assigned to this bin (1):
- Soltu.DM.01G001760

Identifier: 13.4.4.2.2
Parent bin: DNA damage response > homologous recombination repair (HR) > Smc5-Smc6 complex > NSE1-NSE3-NSE4 subcomplex
